Organism: Caenorhabditis elegans

Inferred computationally, by protein orthology, from the curated human pathway; names of forms and residue numbers follow that pathway's proteins.

Steps, following the curated links (steps without a link are placed after those that make their inputs):

Step 1: PTK2 binds activated EGFR
Inputs: EGF-like ligands:p-6Y EGFR dimer [plasma membrane] + PTK2 (kin-32) [cytosol]
Outputs: EGF-like ligands:p-6Y EGFR:PTK2 [plasma membrane]
Where:
  EGF-like ligands:p-6Y EGFR dimer = complex of 2 p-6Y-EGFR (let-23), 2 Homologues of EGF
  p-6Y-EGFR (let-23): with O4'-phospho-L-tyrosine at 1016, O4'-phospho-L-tyrosine at 1069, O4'-phospho-L-tyrosine at 1092, O4'-phospho-L-tyrosine at 1110, O4'-phospho-L-tyrosine at 1172, O4'-phospho-L-tyrosine at 1197
  Homologues of EGF = any of EGF (F14B4.1), rme-2
  EGF-like ligands:p-6Y EGFR:PTK2 = complex of EGF-like ligands:p-6Y EGFR dimer, PTK2 (kin-32)
Evidence (PubMed): 9616126, 10806474, 15657067, 10427092, 29738483, 20650261
Follows, from another pathway: EGFR autophosphorylation
Next: step 2

Step 2: PTK2 autophosphorylates downstream of EGFR
Inputs: ATP [cytosol] + EGF-like ligands:p-6Y EGFR:PTK2 [plasma membrane]
Outputs: ADP [cytosol] + EGF-like ligands:p-6Y EGFR dimer:p-Y397 PTK2 [plasma membrane]
Catalysed by: EGF-like ligands:p-6Y EGFR:PTK2 [plasma membrane], protein tyrosine kinase activity (active unit: PTK2 (kin-32)) (EC 2.7.10.2)
Where:
  EGF-like ligands:p-6Y EGFR dimer:p-Y397 PTK2 = complex of EGF-like ligands:p-6Y EGFR dimer, p-Y397-PTK2 (kin-32)
  p-Y397-PTK2 (kin-32): with O4'-phospho-L-tyrosine at 397
Evidence (PubMed): 10806474, 24039841, 15090535, 29738483, 16239258, 20650261, 16835357

Step 3: PTK2 is recruited to methylated ESR1
Inputs: Me260-ESR1:STRN:ESTG:MyrG-pY419 SRC:PI3K alpha [plasma membrane] + phospho-pY-PTK2 (kin-32) [cytosol]
Outputs: Me260-ESR1:STRN:ESTG: MyrG-pY419 SRC:PI3Kalpha:pY-PTK2 [plasma membrane]
Where:
  Me260-ESR1:STRN:ESTG:MyrG-pY419 SRC:PI3K alpha = complex of phospho-MyrG-p-Y419-SRC (src-1), ESTG:Me260-ESR1 dimer, 2 cash-1, PI3K
  phospho-MyrG-p-Y419-SRC (src-1): with N-myristoylglycine at 2, O4'-phospho-L-tyrosine at 419
  ESTG:Me260-ESR1 dimer = complex of 2 Ghost homologue of Me260-ESR1, 2 ESTG
  ESTG = estrogen
  PI3K = complex of age-1, aap-1
  phospho-pY-PTK2 (kin-32): with O4'-phospho-L-tyrosine
  Me260-ESR1:STRN:ESTG: MyrG-pY419 SRC:PI3Kalpha:pY-PTK2 = complex of Me260-ESR1:STRN:ESTG:MyrG-pY419 SRC:PI3K alpha, phospho-pY-PTK2 (kin-32)
Evidence (PubMed): 18657504

Step 4: SPHK1 phosphorylates sphingosine in response to E2 stimulation
Inputs: SPG
Outputs: S1P
Compartment: plasma membrane
Catalysed by: SPHK1 (sphk-1) [cytosol], sphingosine kinase activity (EC 2.7.1.91)
Where:
  SPG = sphingoid base(1+)
  S1P = sphingosine 1-phosphate(1-)
Evidence (PubMed): 12881510, 24530924, 11185956, 11043579, 15044318, 16636149, 12588983

Step 5: NO biosynthesis
Inputs: 3 NADPH + 2 L-Arg + H+ + O2
Outputs: 3 NADP+ + 2 L-Citrulline + 4 H2O + 2 NO
Compartment: cytosol
Catalysed by: p-S1177-eNOS:CaM:HSP90:p-AKT1:BH4 [plasma membrane], nitric-oxide synthase activity (EC 1.14.13.39)
Negative regulators: ADMA
Where:
  L-Arg = L-argininium(1+)
  L-Citrulline = L-citrulline zwitterion
  NO = nitric oxide
  p-S1177-eNOS:CaM:HSP90:p-AKT1:BH4 = complex of p-S1177-eNOS:CaM:HSP90:p-AKT1, BH4
  p-S1177-eNOS:CaM:HSP90:p-AKT1 = complex of Homologues of p-T308,S473-AKT1, HSP90AA1 (hsp-90), p-S1177-eNOS dimer, CALM1:4xCa2+
  Homologues of p-T308,S473-AKT1 = any of p-T308,S473-AKT1 (akt-1), p-T308,S473-AKT1 (akt-2)
  p-T308,S473-AKT1 (akt-1): with O-phospho-L-threonine at 308, O-phospho-L-serine at 473
  p-T308,S473-AKT1 (akt-2): with O-phospho-L-threonine at 308, O-phospho-L-serine at 473
  p-S1177-eNOS dimer = complex of 2 ferroheme, 2 FAD(3-), Zn2+, 2 FMN, 2 Ghost homologue of 2xPalmC-MyrG-p-S1177-NOS3, 2 BH4
  ferroheme = ferroheme b(2-)
  BH4 = sapropterin
  CALM1:4xCa2+ = complex of Homologues of CALM1, 4 Ca2+
  Homologues of CALM1 = any of cal-4, cal-2, pat-10, CALM1 (T09B4.4), CALM1 (cal-1), CALM1 (tnc-2), CALM1 (B0563.7), cal-3
  ADMA = N(omega),N(omega)-dimethyl-L-argininium(1+)
Evidence (PubMed): 1378832, 8782602, 9173876, 15467163, 7526779
Follows, from another pathway: The cofactor BH4 is required for electron transfer in the eNOS catalytic cycle

Genes (sub-pathways included) (28): B0563.7, F14B4.1, T09B4.4, W04B5.5, aap-1, age-1, akt-1, akt-2, cal-1, cal-2, cal-3, cal-4, cash-1, cki-2, crh-1, daf-16, hsp-90, kin-32, let-23, let-60, mpk-1, pat-10, pkc-3, rme-2, sphk-1, src-1, tnc-2, xpo-1

Name of the pathway: Extra-nuclear estrogen signaling
Reactome R-CEL-9009391

Part of: ESR-mediated signaling
Contains the pathways:
- Estrogen-dependent nuclear events downstream of ESR-membrane signaling
- Estrogen-stimulated signaling through PRKCZ

Evidence (PubMed): 28539435, 27288742, 15033483, 18657504, 21851428, 16274718, 17424910, 22446104, 17037979, 12511868, 14534365, 15496458, 21680538, 22028449, 17916740, 29980625, 22031296, 17535799, 21354435, 15956359